Pyrimidine metabolism in Pyrenophora teres f. teres (strain 0-1)
Subsystem of Path2Models BMID000000141930, a genome-scale metabolic model of Pyrenophora teres f. teres (strain 0-1). It holds 64 reactions and 68 genes.
The model assigns no subsystems; reactions are grouped by the KEGG pathway of their KEGG reaction, so a group may be only a fragment of its pathway. Arrows are two-way because the pipeline did not curate directions.

- orotate + succinate(2-) <-> (S)-dihydroorotate + fumarate(2-) in the intracellular. (S)-dihydroorotate:fumarate oxidoreductase (EC 1.3.98.1), encoded by PTT_01403 or PTT_18422.
- H2O + (S)-dihydroorotate <-> H(+) + N-carbamoyl-L-aspartate(2-) in the intracellular. (S)-dihydroorotate amidohydrolase (EC 3.5.2.3), encoded by PTT_13686.
- H(+) + N-carbamoyl-L-aspartate(2-) + phosphate <-> carbamoyl phosphate(2-) + L-aspartate(1-) in the intracellular. carbamoyl-phosphate:L-aspartate carbamoyltransferase (EC 2.1.3.2), encoded by PTT_17704.
- H2O + 2 ATP + L-glutamine zwitterion + bicarbonate <-> 2 H(+) + carbamoyl phosphate(2-) + 2 ADP + L-glutamate + phosphate in the intracellular. hydrogen-carbonate:L-glutamine amido-ligase (ADP-forming, carbamate-phosphorylating) (EC 6.3.5.5), encoded by PTT_10529 or PTT_17704.
- 2 H(+) + CTP(3-) + ADP + L-glutamate + phosphate <-> UTP (3-) + H2O + ATP + L-glutamine zwitterion in the intracellular. UTP:L-glutamine amido-ligase (ADP-forming) (EC 6.3.4.2), encoded by PTT_14388 or PTT_15272.
- diphosphate(3-) + A 3'-phosphopolynucleotide <-> UTP (3-) + A 3'-phosphopolynucleotide in the intracellular. UTP:RNA uridylyltransferase (EC 2.7.7.48, 2.7.7.52, 2.7.7.6), encoded by PTT_04001 or PTT_06509 or PTT_06530 or PTT_06631 or PTT_08920 or PTT_10280 or PTT_10544 or PTT_11005 or PTT_11419 or PTT_12262 or PTT_13304 or PTT_13779 or PTT_13811 or PTT_14569 or PTT_15561 or PTT_16250 or PTT_16482 or PTT_17275 or PTT_17771 or PTT_18070 or PTT_18169 or PTT_18537 or PTT_19733 or PTT_19937 or PTT_20050 or PTT_20284.
- A 3'-phosphopolynucleotide + CTP(3-) <-> diphosphate(3-) + A 3'-phosphopolynucleotide in the intracellular. CTP:RNA cytidylyltransferase (DNA-directed) (EC 2.7.7.48, 2.7.7.6), encoded by PTT_04001 or PTT_06509 or PTT_06530 or PTT_06631 or PTT_08920 or PTT_10280 or PTT_10544 or PTT_11005 or PTT_11419 or PTT_12262 or PTT_13304 or PTT_13779 or PTT_13811 or PTT_14569 or PTT_15561 or PTT_16250 or PTT_16482 or PTT_17275 or PTT_17771 or PTT_18070 or PTT_18169 or PTT_18537 or PTT_19733 or PTT_19937 or PTT_20050 or PTT_20284.
- orotate + 5-phosphoribosyl diphosphate <-> diphosphate(3-) + orotidine 5'-phosphate(3-) in the intracellular. Orotidine-5'-phosphate:diphosphate phospho-alpha-D-ribosyl-transferase (EC 2.4.2.10), encoded by PTT_10167 or PTT_10636.
- H(+) + orotidine 5'-phosphate(3-) <-> CO(2) + UMP(2-) in the intracellular. orotidine-5'-phosphate carboxy-lyase (UMP-forming) (EC 4.1.1.23), encoded by PTT_10167.
- UDP + ADP <-> ATP + UMP(2-) in the intracellular. ATP:UMP phosphotransferase (EC 2.7.4.14, 2.7.4.22, 2.7.4.25, 2.7.4.4), encoded by PTT_12652.
- uracil + 5-phosphoribosyl diphosphate <-> diphosphate(3-) + UMP(2-) in the intracellular. UMP:diphosphate phospho-alpha-D-ribosyltransferase (EC 2.4.2.9), encoded by PTT_15162 or PTT_16415.
- diphosphate(3-) + DNA <-> dCTP(3-) + DNA in the intracellular. Deoxycytidine triphosphate:DNA deoxynucleotidyltransferase (DNA-directed) (EC 2.7.7.7), encoded by PTT_07247 or PTT_07558 or PTT_08978 or PTT_10256 or PTT_11594 or PTT_15776 or PTT_16781 or PTT_17751 or PTT_18484 or PTT_19357 or PTT_03429 or PTT_13248.
- 2 H(+) + dCDP + UMP(2-) <-> uridine + dCTP(3-) in the intracellular. dCTP:uridine 5'-phosphotransferase (EC 2.7.1.48), encoded by PTT_17747.
- 2 H(+) + CMP + dCDP <-> cytidine + dCTP(3-) in the intracellular. dCTP:cytidine 5'-phosphotransferase (EC 2.7.1.48), encoded by PTT_17747.
- H(+) + CMP + ADP <-> ATP + cytidine in the intracellular. ATP:cytidine 5'-phosphotransferase (EC 2.7.1.-, 2.7.1.48, 2.7.1.76), encoded by PTT_17747.
- 2 H(+) + UDP + CMP <-> UTP (3-) + cytidine in the intracellular. UTP:cytidine 5'-phosphotransferase (EC 2.7.1.48), encoded by PTT_17747.
- H(+) + cytidine + GTP <-> H(+) + GDP(2-) + CMP in the intracellular. GTP:cytidine 5'-phosphotransferase (EC 2.7.1.-, 2.7.1.48), encoded by PTT_17747.
- H(+) + uridine + GTP <-> H(+) + GDP(2-) + UMP(2-) in the intracellular. GTP:uridine 5'-phosphotransferase (EC 2.7.1.48), encoded by PTT_17747.
- H(+) + ADP + UMP(2-) <-> uridine + ATP in the intracellular. ATP:uridine 5'-phosphotransferase (EC 2.7.1.48), encoded by PTT_17747.
- 2 H(+) + UDP + UMP(2-) <-> UTP (3-) + uridine in the intracellular. UTP:uridine 5'-phosphotransferase (EC 2.7.1.48), encoded by PTT_17747.
- 2 H(+) + UMP(2-) + IDP <-> uridine + ITP(3-) in the intracellular. ITP:uridine 5'-phosphotransferase (EC 2.7.1.48), encoded by PTT_17747.
- 2 H(+) + CMP + IDP <-> cytidine + ITP(3-) in the intracellular. ITP:cytidine 5'-phosphotransferase (EC 2.7.1.48), encoded by PTT_17747.
- H(+) + CMP + dADP <-> dATP + cytidine in the intracellular. dATP:cytidine 5'-phosphotransferase (EC 2.7.1.48), encoded by PTT_17747.
- 2 H(+) + CMP + dGDP <-> cytidine + dGTP(3-) in the intracellular. dGTP:cytidine 5'-phosphotransferase (EC 2.7.1.48), encoded by PTT_17747.
- 2 H(+) + dTDP + CMP <-> cytidine + dTTP(3-) in the intracellular. dTTP:cytidine 5'-phosphotransferase (EC 2.7.1.48), encoded by PTT_17747.
- 2 H(+) + CMP + dUDP <-> cytidine + dUTP(3-) in the intracellular. dUTP:cytidine 5'-phosphotransferase (EC 2.7.1.48), encoded by PTT_17747.
- H2O + CMP <-> cytidine + phosphate in the intracellular. Cytidine-5'-monophosphate phosphohydrolase (EC 3.1.3.1, 3.1.3.2, 3.1.3.5), encoded by PTT_06828 or PTT_10027.
- H(+) + H2O + cytidine <-> NH4(+) + uridine in the intracellular. Cytidine aminohydrolase (EC 3.5.4.5), encoded by PTT_17317.
- 2 H(+) + CTP(3-) + ADP + phosphate <-> UTP (3-) + NH4(+) + ATP in the intracellular. UTP:ammonia ligase (ADP-forming) (EC 6.3.4.2), encoded by PTT_14388 or PTT_15272.
- H(+) + H2O + dCMP(2-) <-> NH4(+) + dUMP in the intracellular. dCMP aminohydrolase (EC 3.5.4.12, 3.5.4.14), encoded by PTT_17018.
- H2O + dUTP(3-) <-> H(+) + diphosphate(3-) + dUMP in the intracellular. dUTP nucleotidohydrolase (EC 3.6.1.19, 3.6.1.23), encoded by PTT_15598 or PTT_19474.
- dUDP + ADP <-> dUMP + ATP in the intracellular. ATP:dUMP phosphotransferase (EC 2.7.4.14, 2.7.4.22, 2.7.4.25, 2.7.4.4, 2.7.4.9, 2.7.4.-), encoded by PTT_07709.
- (6R)-5,10-methylenetetrahydrofolate + dUMP <-> dTMP + dihydrofolate(2-) in the intracellular. 5,10-Methylenetetrahydrofolate:dUMP C-methyltransferase (EC 2.1.1.45), encoded by PTT_09291.
- dTDP + ADP <-> dTMP + ATP in the intracellular. ATP:dTMP phosphotransferase (EC 2.7.4.12, 2.7.4.9), encoded by PTT_07709.
- H2O + dTMP <-> thymidine + phosphate in the intracellular. Thymidylate 5'-phosphohydrolase (EC 3.1.3.35, 3.1.3.5), encoded by PTT_06828 or PTT_10027.
- diphosphate(3-) + DNA <-> dTTP(3-) + DNA in the intracellular. deoxythymidine triphosphate:DNA deoxynucleotidyltransferase (DNA-directed) (EC 2.7.7.7), encoded by PTT_07247 or PTT_07558 or PTT_08978 or PTT_10256 or PTT_11594 or PTT_15776 or PTT_16781 or PTT_17751 or PTT_18484 or PTT_19357 or PTT_03429 or PTT_13248.
- 2 H(+) + dTDP + UMP(2-) <-> uridine + dTTP(3-) in the intracellular. dTTP:uridine 5'-phosphotransferase (EC 2.7.1.48), encoded by PTT_17747.
- H(+) + dTDP + ATP <-> dTTP(3-) + ADP in the intracellular. ATP:dTDP phosphotransferase (EC 2.7.4.6), encoded by PTT_11324.
- H(+) + dADP + UMP(2-) <-> dATP + uridine in the intracellular. dATP:uridine 5'-phosphotransferase (EC 2.7.1.48), encoded by PTT_17747.
- 2 H(+) + dGDP + UMP(2-) <-> uridine + dGTP(3-) in the intracellular. dGTP:uridine 5'-phosphotransferase (EC 2.7.1.48), encoded by PTT_17747.
- 2 H(+) + dUDP + UMP(2-) <-> uridine + dUTP(3-) in the intracellular. dUTP:uridine 5'-phosphotransferase (EC 2.7.1.48), encoded by PTT_17747.
- H(+) + ATP + dUDP <-> dUTP(3-) + ADP in the intracellular. ATP:dUDP phosphotransferase (EC 2.7.4.6), encoded by PTT_11324.
- H2O + UMP(2-) <-> uridine + phosphate in the intracellular. Uridine 5'-monophosphate phosphohydrolase (EC 3.1.3.1, 3.1.3.2, 3.1.3.25, 3.1.3.31, 3.1.3.5, 3.1.4.16), encoded by PTT_06828 or PTT_10027.
- H2O + uridine <-> uracil + beta-D-ribose in the intracellular. Uridine ribohydrolase (EC 3.2.2.3), encoded by PTT_14737.
- 2'-deoxyuridine + phosphate <-> uracil + 2-deoxy-alpha-D-ribose 1-phosphate(2-) in the intracellular. deoxyuridine:orthophosphate 2-deoxy-D-ribosyltransferase (EC 2.4.2.1, 2.4.2.2, 2.4.2.23, 2.4.2.4), encoded by PTT_04392.
- H2O + pseudouridine 5'-phosphate(2-) <-> uracil + D-ribose 5-phosphate in the intracellular. uracil hydro-lyase (adding D-ribose 5-phosphate;pseudouridine-5'-phosphate-forming) (EC 3.2.-.-, 4.2.1.70), encoded by PTT_08230.
- H(+) + diphosphate(3-) + UMP(2-) <-> UTP (3-) + H2O in the intracellular. Uridine triphosphate pyrophosphohydrolase (EC 3.1.3.31, 3.1.4.1, 3.6.1.19, 3.6.1.23, 3.6.1.8, 3.6.1.9), encoded by PTT_19474.
- H(+) + UDP + ATP <-> UTP (3-) + ADP in the intracellular. ATP:UDP phosphotransferase (EC 2.7.4.6), encoded by PTT_11324.
- H(+) + H2O + 2'-deoxycytidine <-> NH4(+) + 2'-deoxyuridine in the intracellular. Deoxycytidine aminohydrolase (EC 3.5.4.14, 3.5.4.5), encoded by PTT_17317.
- H(+) + ATP + dCDP <-> dCTP(3-) + ADP in the intracellular. ATP:dCDP phosphotransferase (EC 2.7.4.6), encoded by PTT_11324.
- orotate + a quinol <-> a quinone + (S)-dihydroorotate in the intracellular. (S)-dihydroorotate:quinone oxidoreductase (EC 1.3.5.2), encoded by PTT_01403 or PTT_18422.
- H(+) + NADH(2-) + orotate <-> (S)-dihydroorotate + NAD(+) in the intracellular. (S)-dihydroorotate:NAD+ oxidoreductase (EC 1.3.1.14, 1.3.3.2, 1.3.99.11), encoded by PTT_01403 or PTT_18422.
- H2O + 5,6-dihydrouracil <-> H(+) + N-carbamoyl-beta-alaninate in the intracellular. 5,6-Dihydrouracil amidohydrolase (EC 3.5.2.2), encoded by PTT_19841.
- H(+) + CDP + ATP <-> CTP(3-) + ADP in the intracellular. ATP:CDP phosphotransferase (EC 2.7.4.3, 2.7.4.6), encoded by PTT_11324.
- CDP + ADP <-> ATP + CMP in the intracellular. ATP:CMP phosphotransferase (EC 2.7.4.14, 2.7.4.25, 2.7.4.3), encoded by PTT_12652.
- H2O + 5,6-dihydrothymine <-> H(+) + 3-ureido-isobutyrate in the intracellular. 5,6-Dihydrothymine amidohydrolase (EC 3.5.2.2), encoded by PTT_19841.
- H(+) + pseudouridine 5'-phosphate(2-) + ADP <-> ATP + pseudouridine in the intracellular. ATP:pseudouridine 5'-phosphotransferase (EC 2.7.1.83), encoded by PTT_08230.
- H(+) + 3-oxopropanoate + NADPH <-> NADP(+) + 3-hydroxypropanoate in the intracellular. 3-hydroxypropionate:NADP+ oxidoreductase (EC 1.1.1.-, 1.1.1.298), encoded by PTT_15017.
- H(+) + thioredoxin disulfide + NADPH <-> thioredoxin + NADP(+) in the intracellular. NADPH:oxidized-thioredoxin oxidoreductase (EC 1.6.4.5, 1.8.1.9), encoded by PTT_17377.
- thioredoxin + UDP <-> thioredoxin disulfide + H2O + dUDP in the intracellular. 2'-Deoxyuridine 5'-diphosphate:oxidized-thioredoxin 2'-oxidoreductase (EC 1.17.4.1), encoded by PTT_10664 or PTT_14367.
- thioredoxin + CDP <-> thioredoxin disulfide + H2O + dCDP in the intracellular. 2'-Deoxycytidine diphosphate:oxidized-thioredoxin 2'-oxidoreductase (EC 1.17.4.1), encoded by PTT_10664 or PTT_14367.
- dCDP + ADP <-> dCMP(2-) + ATP in the intracellular. ATP:dCMP phosphotransferase (EC 2.7.4.14, 2.7.4.25, 2.7.4.-), encoded by PTT_12652.
- H2O + dCMP(2-) <-> 2'-deoxycytidine + phosphate in the intracellular. 2'-Deoxycytidine 5'-monophosphate phosphohydrolase (EC 3.1.3.-, 3.1.3.5), encoded by PTT_06828 or PTT_10027.
- H2O + dCDP <-> H(+) + dCMP(2-) + phosphate in the intracellular. dCDP nucleotidohydrolase (EC 3.6.1.12, 3.6.1.15, 3.6.1.19, 3.6.1.6, 3.6.1.9), encoded by PTT_12652.